L-threonine biosynthesis in Adlercreutzia muris

Class: Amino-acid biosynthesis. Proteins placed by automatic annotation (unreviewed entries).

Sub-pathway: L-threonine from L-aspartate
Step 1 of 5: aspartate kinase (EC 2.7.2.4). Genes: F8D48_06500 (A0A7C8FWJ7)
  L-aspartate + ATP = 4-phospho-L-aspartate + ADP [RHEA:23776]
Step 2 of 5: aspartate-semialdehyde dehydrogenase (EC 1.2.1.11). Genes: asd (F8D48_06505, A0A7C8FTC2)
  L-aspartate 4-semialdehyde + phosphate + NADP(+) = 4-phospho-L-aspartate + NADPH + H(+) [RHEA:24284]
Step 3 of 5: homoserine dehydrogenase (EC 1.1.1.3). Genes: F8D48_01725 (A0A7C8BS59)
  L-homoserine + NAD(+) = L-aspartate 4-semialdehyde + NADH + H(+) [RHEA:15757]
  L-homoserine + NADP(+) = L-aspartate 4-semialdehyde + NADPH + H(+) [RHEA:15761]
